N-acetylneuraminate degradation in Circaetus pectoralis

Class: Amino-sugar metabolism. Proteins placed by automatic annotation (unreviewed entries).

Sub-pathway: D-fructose 6-phosphate from N-acetylneuraminate
Step 4 of 5: N-acetylglucosamine-6-phosphate deacetylase (EC 3.5.1.25). Genes: Amdhd2 (CIRPEC_R09385, A0A7L3ZY82)
  N-acetyl-D-glucosamine 6-phosphate + H2O = D-glucosamine 6-phosphate + acetate [RHEA:22936]
